Organism: Stachybotrys chartarum IBT 7711. Proteins placed by automatic annotation (unreviewed entries).

Member: tRNA (guanine(46)-N(7))-methyltransferase (EC 2.1.1.33). Genes: TRM8 (S7711_03255, A0A084AZN0)
  guanosine(46) in tRNA + S-adenosyl-L-methionine = N(7)-methylguanosine(46) in tRNA + S-adenosyl-L-homocysteine [RHEA:42708]
Other members. Genes: S7711_02194 (A0A084AZ61)

Pathway: N(7)-methylguanine-tRNA biosynthesis (trna modification) in Stachybotrys chartarum IBT 7711.
